# C5-Branched dibasic acid metabolism - Minwuia sp. contig_746
KEGG pathway minw00660
Organism: Minwuia sp. contig_746 (Prokaryotes > Bacteria > Alphaproteobacteria > Minwuia)
Projected from a reference pathway through KEGG orthologs, so not all of it need apply to this organism.
Only part of this genome's gene assignments is listed here.
Class: Metabolism > Carbohydrate metabolism

## Reactions
* (R)-2-Methylmalate <=> 2-Methylmaleate. (R)-2-Methylmalate <=> 2-Methylmaleate + H2O (R03896, EC 4.2.1.35). Catalysed by 3-isopropylmalate/(R)-2-methylmalate dehydratase large subunit: leuC (ACMVY4_22300); 3-isopropylmalate/(R)-2-methylmalate dehydratase small subunit: leuD (ACMVY4_22310).
* 2-Methylmaleate <=> D-erythro-3-Methylmalate. 2-Methylmaleate + H2O <=> D-erythro-3-Methylmalate (R03898, EC 4.2.1.35). Catalysed by 3-isopropylmalate/(R)-2-methylmalate dehydratase large subunit: leuC; 3-isopropylmalate/(R)-2-methylmalate dehydratase small subunit: leuD.
* Pyruvate => (S)-2-Acetolactate. (S)-2-Acetolactate + CO2 <=> 2 Pyruvate (R00226, EC 2.2.1.6). Catalysed by acetolactate synthase I/III small subunit: ilvN (ACMVY4_01780).
* Itaconate <=> Itaconyl-CoA. ATP + Itaconate + CoA <=> ADP + Orthophosphate + Itaconyl-CoA (R02404, EC 6.2.1.5). Catalysed by succinyl-CoA synthetase alpha subunit: sucD (ACMVY4_04345); succinyl-CoA synthetase beta subunit: sucC (ACMVY4_04340).
